Staphylococcus capitis subsp. urealyticus DSM 6717

Carbohydrate-active enzymes of this genome, by CAZy family (locus or protein name [GenBank protein]).
Taxonomy ID: 74703
Lineage: cellular organisms; Bacteria; Bacillati; Bacillota; Bacilli; Caryophanales; Staphylococcaceae; Staphylococcus; Staphylococcus capitis
Glycoside Hydrolases (GH) in 13 proteins; GlycosylTransferases (GT) in 23 proteins; Carbohydrate Esterases (CE) in 2 proteins; Carbohydrate-Binding Modules (CBM) in 5 proteins

GH1 (1): V6C80_03295 (LacG) [XCW64474.1]
GH13 (1): V6C80_06165 [XCW62749.1]
GH25 (1): V6C80_11785 [XCW63799.1]
GH32 (1): V6C80_04060 [XCW64610.1]
GH73 (6): V6C80_04945 [XCW64741.1]; V6C80_08325 [XCW63163.1]; V6C80_10420 [XCW64995.1]; V6C80_00900 [XCW64009.1]; V6C80_08455 [XCW64979.1]; V6C80_02800 [XCW64377.1]
GH170 (1): V6C80_02755 [XCW64368.1]
GHnc (2): V6C80_03790 [XCW64562.1]; V6C80_02185 (fragment) [XCW64257.1]
GT2 (6): V6C80_01545 [XCW64133.1]; V6C80_01955 [XCW64213.1]; V6C80_02455 [XCW64308.1]; V6C80_09815 [XCW63445.1]; V6C80_10125 [XCW63504.1]; V6C80_00645 (IcaA) [XCW63967.1]
GT4 (6): V6C80_02475 [XCW64312.1]; V6C80_06370 (BshA) [XCW62789.1]; V6C80_11435 [XCW63731.1]; V6C80_00780 (GtfA) [XCW63986.1]; V6C80_00155 (GtfA) [XCW63874.1]; V6C80_10840 [XCW63638.1]
GT8 (2): V6C80_00160 (GtfB) [XCW63875.1]; V6C80_00785 (GtfB) [XCW63987.1]
GT26 (1): V6C80_10155 (TarA) [XCW63509.1]
GT28 (2): V6C80_08815 [XCW63255.1]; V6C80_06540 [XCW62822.1]
GT51 (3): V6C80_05140 [XCW64778.1]; V6C80_04435 (SgtB) [XCW64682.1]; V6C80_06410 [XCW62797.1]
GT119 (2): V6C80_03845 [XCW64573.1]; V6C80_08010 [XCW63100.1]
GTnc (1): V6C80_01570 [XCW64138.1]
CE4 (1): V6C80_00635 (IcaB) [XCW63965.1]
CE9 (1): V6C80_09830 (NagA) [XCW63448.1]
CBM50 (3): V6C80_09570 [XCW63398.1]; V6C80_00305 [XCW63902.1]; V6C80_06270 (EbpS) [XCW62769.1]
CBM50+CBM50 (1): V6C80_10015 [XCW63482.1]
CBM50+CBM50+CBM50 (1): V6C80_11465 [XCW63736.1]